Entner-Doudoroff pathway in Nocardioides scoriae

Class: Carbohydrate metabolism. Proteins placed by automatic annotation (unreviewed entries).

Member: phosphogluconate dehydratase (EC 4.2.1.12). Genes: edd (SAMN04488570_2774, A0A1H1VBP2)
  6-phospho-D-gluconate = 2-dehydro-3-deoxy-6-phospho-D-gluconate + H2O [RHEA:17277]
